IMP biosynthesis via de novo pathway in Vibrio renipiscarius

Class: Purine metabolism. Proteins placed by automatic annotation (unreviewed entries).

Sub-pathway: IMP from 5-formamido-1-(5-phospho-D-ribosyl)imidazole-4-carboxamide
Step 1 of 1: IMP cyclohydrolase (EC 3.5.4.10); phosphoribosylaminoimidazolecarboxamide formyltransferase (EC 2.1.2.3). Genes: purH (OJ16_08450, A0A0C2KBC5)
  IMP + H2O = 5-formamido-1-(5-phospho-D-ribosyl)imidazole-4-carboxamide [RHEA:18445]
  (6R)-10-formyltetrahydrofolate + 5-amino-1-(5-phospho-beta-D-ribosyl)imidazole-4-carboxamide = 5-formamido-1-(5-phospho-D-ribosyl)imidazole-4-carboxamide + (6S)-5,6,7,8-tetrahydrofolate [RHEA:22192]

Sub-pathway: N(1)-(5-phospho-D-ribosyl)glycinamide from 5-phospho-alpha-D-ribose 1-diphosphate
Step 1 of 2: amidophosphoribosyltransferase (EC 2.4.2.14). Genes: purF (OJ16_09975, A0A0C2JKI7)
  5-phospho-beta-D-ribosylamine + L-glutamate + diphosphate = 5-phospho-alpha-D-ribose 1-diphosphate + L-glutamine + H2O [RHEA:14905]
Step 2 of 2: phosphoribosylamine--glycine ligase (EC 6.3.4.13). Genes: purD (OJ16_08445, A0A0C2NW05)
  5-phospho-beta-D-ribosylamine + glycine + ATP = N(1)-(5-phospho-beta-D-ribosyl)glycinamide + ADP + phosphate + H(+) [RHEA:17453]

Sub-pathway: N(2)-formyl-N(1)-(5-phospho-D-ribosyl)glycinamide from N(1)-(5-phospho-D-ribosyl)glycinamide (10-formyl THF route)
Step 1 of 1: phosphoribosylglycinamide formyltransferase 1 (EC 2.1.2.2). Genes: purN (OJ16_12805, A0A0C2JGD3)
  N(1)-(5-phospho-beta-D-ribosyl)glycinamide + (6R)-10-formyltetrahydrofolate = N(2)-formyl-N(1)-(5-phospho-beta-D-ribosyl)glycinamide + (6S)-5,6,7,8-tetrahydrofolate + H(+) [RHEA:15053]

Sub-pathway: N(2)-formyl-N(1)-(5-phospho-D-ribosyl)glycinamide from N(1)-(5-phospho-D-ribosyl)glycinamide (formate route)
Step 1 of 1: phosphoribosylglycinamide formyltransferase 2 (EC 6.3.1.21). Genes: purT (OJ16_00865, A0A0C2N801)
  N(1)-(5-phospho-beta-D-ribosyl)glycinamide + formate + ATP = N(2)-formyl-N(1)-(5-phospho-beta-D-ribosyl)glycinamide + ADP + phosphate + H(+) [RHEA:24829]

Sub-pathway: 5-amino-1-(5-phospho-D-ribosyl)imidazole from N(2)-formyl-N(1)-(5-phospho-D-ribosyl)glycinamide
Step 1 of 2: phosphoribosylformylglycinamidine synthase (EC 6.3.5.3). Genes: purL (OJ16_12830, A0A0C2NKI8)
  N(2)-formyl-N(1)-(5-phospho-beta-D-ribosyl)glycinamide + L-glutamine + ATP + H2O = 2-formamido-N(1)-(5-O-phospho-beta-D-ribosyl)acetamidine + L-glutamate + ADP + phosphate + H(+) [RHEA:17129]
Step 2 of 2: phosphoribosylformylglycinamidine cyclo-ligase (EC 6.3.3.1). Genes: purM (OJ16_12800, A0A0C2K4R7)
  2-formamido-N(1)-(5-O-phospho-beta-D-ribosyl)acetamidine + ATP = 5-amino-1-(5-phospho-beta-D-ribosyl)imidazole + ADP + phosphate + H(+) [RHEA:23032]

Sub-pathway: 5-amino-1-(5-phospho-D-ribosyl)imidazole-4-carboxylate from 5-amino-1-(5-phospho-D-ribosyl)imidazole (N5-CAIR route)
Step 1 of 2: 5-(carboxyamino)imidazole ribonucleotide synthase (EC 6.3.4.18). Genes: purK (OJ16_08895, A0A0C2KJN4)
  5-amino-1-(5-phospho-beta-D-ribosyl)imidazole + hydrogencarbonate + ATP = 5-carboxyamino-1-(5-phospho-D-ribosyl)imidazole + ADP + phosphate + 2 H(+) [RHEA:19317]
Step 2 of 2: 5-(carboxyamino)imidazole ribonucleotide mutase (EC 5.4.99.18). Genes: purE (OJ16_08890, A0A0C2JLH8)
  5-carboxyamino-1-(5-phospho-D-ribosyl)imidazole + H(+) = 5-amino-1-(5-phospho-D-ribosyl)imidazole-4-carboxylate [RHEA:13193]

Sub-pathway: 5-amino-1-(5-phospho-D-ribosyl)imidazole-4-carboxamide from 5-amino-1-(5-phospho-D-ribosyl)imidazole-4-carboxylate
Step 1 of 2: phosphoribosylaminoimidazolesuccinocarboxamide synthase (EC 6.3.2.6). Genes: purC (OJ16_06540, A0A0C2P3B4)
  5-amino-1-(5-phospho-D-ribosyl)imidazole-4-carboxylate + L-aspartate + ATP = (2S)-2-[5-amino-1-(5-phospho-beta-D-ribosyl)imidazole-4-carboxamido]succinate + ADP + phosphate + 2 H(+) [RHEA:22628]
Step 2 of 2: adenylosuccinate lyase (EC 4.3.2.2). Genes: OJ16_02040 (A0A0C2P6E5)
  (2S)-2-[5-amino-1-(5-phospho-beta-D-ribosyl)imidazole-4-carboxamido]succinate = 5-amino-1-(5-phospho-beta-D-ribosyl)imidazole-4-carboxamide + fumarate [RHEA:23920]
  N(6)-(1,2-dicarboxyethyl)-AMP = fumarate + AMP [RHEA:16853]

Sub-pathway: formate from 10-formyl-5,6,7,8-tetrahydrofolate
Step 1 of 1: formyltetrahydrofolate deformylase (EC 3.5.1.10). Genes: purU (OJ16_05060, A0A0C2KCB5)
  (6R)-10-formyltetrahydrofolate + H2O = (6S)-5,6,7,8-tetrahydrofolate + formate + H(+) [RHEA:19833]
